Pyridoxal 5'-phosphate biosynthesis in Bifidobacterium avesanii

Class: Cofactor biosynthesis. Proteins placed by automatic annotation (unreviewed entries).

Member: pyridoxal 5'-phosphate synthase (glutamine hydrolyzing) (EC 4.3.3.6). Genes: pdxS (GFD22_05540, A0A7K3TH63)
  aldehydo-D-ribose 5-phosphate + D-glyceraldehyde 3-phosphate + L-glutamine = pyridoxal 5'-phosphate + L-glutamate + phosphate + 3 H2O + H(+) [RHEA:31507]
Member: pyridoxal 5'-phosphate synthase (glutamine hydrolyzing) (EC 4.3.3.6); glutaminase (EC 3.5.1.2). Genes: pdxT (GFD22_05535, A0A7K3TH62)
  aldehydo-D-ribose 5-phosphate + D-glyceraldehyde 3-phosphate + L-glutamine = pyridoxal 5'-phosphate + L-glutamate + phosphate + 3 H2O + H(+) [RHEA:31507]
  L-glutamine + H2O = L-glutamate + NH4(+) [RHEA:15889]
